Organism: Mus musculus (translated from human by orthology)

Regulation collected from pathway and interaction resources:
Atm (Serine-protein kinase ATM) acts on [this gene product] [SPIKE; PMID 17525332]
Ar (Androgen receptor) regulates transcription of [this gene product] [HTRIdb; PMID 20610535]
Binding partners, no direction known: Ccdc85b [HPRD, SPIKE; PMID 16189514]; Cdk5rap3 [HuRI, IntAct; PMID 25416956, 32296183]; Celsr3 [HPRD, SPIKE; PMID 12421765, 17145710]; Ninl [HPRD, SPIKE; PMID 16189514]; Trim38 [HuRI, IntAct; PMID 25416956, 32296183]

Target: Tspyl4
Identifier: Q8VD63
Protein name: Testis-specific Y-encoded-like protein 4